Organism: Tetracentron sinense. Proteins placed by automatic annotation (unreviewed entries).

Sub-pathway: N(2)-acetyl-L-ornithine from L-glutamate
Step 1 of 4: amino-acid N-acetyltransferase (EC 2.3.1.1). Genes: HHK36_031039 (A0A834YE23)
  L-glutamate + acetyl-CoA = N-acetyl-L-glutamate + CoA + H(+) [RHEA:24292]
Step 1 of 4: amino-acid N-acetyltransferase (EC 2.3.1.1); glutamate N-acetyltransferase (EC 2.3.1.35). Genes: HHK36_018379 (A0A834YVS3)
  L-glutamate + acetyl-CoA = N-acetyl-L-glutamate + CoA + H(+) [RHEA:24292]
  N(2)-acetyl-L-ornithine + L-glutamate = N-acetyl-L-glutamate + L-ornithine [RHEA:15349]
Step 3 of 4: N-acetyl-gamma-glutamyl-phosphate reductase (EC 1.2.1.38). Genes: HHK36_022389 (A0A834YMU5)
  N-acetyl-L-glutamate 5-semialdehyde + phosphate + NADP(+) = N-acetyl-L-glutamyl 5-phosphate + NADPH + H(+) [RHEA:21588]
Step 4 of 4: acetylornithine transaminase (EC 2.6.1.11). Genes: HHK36_000730 (A0A834ZSG6), HHK36_021183 (A0A835D6U8)
  N(2)-acetyl-L-ornithine + 2-oxoglutarate = N-acetyl-L-glutamate 5-semialdehyde + L-glutamate [RHEA:18049]

Not placed at a step:
Other members. Genes: HHK36_021202 (A0A834YWF1), HHK36_007549 (A0A834ZJH6), HHK36_007548 (A0A834ZNM2), HHK36_015789 (A0A835DH52), HHK36_002761 (A0A835DN82)

Pathway: L-arginine biosynthesis (amino-acid biosynthesis) in Tetracentron sinense.
